Nicotinate and nicotinamide metabolism in Pusillimonas sp. T7-7
Subsystem of KBase model GCF_000209655.1, a genome-scale metabolic model of Pusillimonas sp. T7-7. It holds 9 reactions and 8 genes.
The model file names no subsystems; reactions are grouped by the subsystem or pathway that their identifiers have in BiGG, VMH, KEGG or MetaCyc, so a group may be only a fragment of its pathway.

reaction | equation | compartment | EC | gene rule | PMID
L-aspartate:NAD+ oxidoreductase (deaminating) | NAD + L-Aspartate -> NADH + 2 H+ + Iminoaspartate | cytosol | 1.4.1.21 | PT7_RS15625 | -
glycerone phosphate:iminosuccinate alkyltransferase (cyclizing) | Glycerone-phosphate + Iminoaspartate -> 2 H2O + Phosphate + Quinolinate | cytosol | 2.5.1.72 | - | -
Nicotinate-nucleotide:pyrophosphate phosphoribosyltransferase (carboxylating) | H+ + PRPP + Quinolinate -> CO2 + PPi + Nicotinate ribonucleotide | cytosol | 2.4.2.19 | - | -
ATP:nicotinamide-nucleotide adenylyltransferase | ATP + Nicotinate ribonucleotide <-> PPi + Deamido-NAD | cytosol | 2.7.7.1, 2.7.7.18 | PT7_RS07590 | -
deamido-NAD+:ammonia ligase (AMP-forming) | ATP + NH3 + Deamido-NAD -> NAD + PPi + AMP + 2 H+ | cytosol | 6.3.1.5, 6.3.5.1 | PT7_RS11590 | -
Nicotinate D-ribonucleotide:diphosphate phosphoribosyltransferase | PPi + Nicotinate ribonucleotide <-> PRPP + Niacin | cytosol | 2.4.2.11 | PT7_RS08345 | -
NADPH:NAD+ oxidoreductase (B-specific) | NAD + NADPH <-> NADH + NADP | cytosol | 1.6.1.1, 1.6.1.2, 1.6.1.3 | (PT7_RS17620 and PT7_RS17615) or PT7_RS17610 | -
L-aspartate:NADP+ oxidoreductase (deaminating) | NADP + L-Aspartate -> NADPH + 2 H+ + Iminoaspartate | cytosol | 1.4.1.21 | PT7_RS15625 | -
ATP:NAD+ 2'-phosphotransferase | ATP + NAD <-> NADP + ADP + H+ | cytosol | 2.7.1.23 | PT7_RS09420 | -